One subsystem of Path2Models BMID000000140520, a genome-scale metabolic model of Medicago truncatula: 8 reactions and 7 genes.
The model assigns no subsystems; reactions are grouped by the KEGG pathway of their KEGG reaction, so a group may be only a fragment of its pathway. Arrows are two-way because the pipeline did not curate directions.

1. Hydroquinone:oxygen oxidoreductase, EC 1.14.18.1
   2 H2O + 2 1,4-benzoquinone <=> 2 hydroquinone + dioxygen  (intracellular)
   Genes: MTR_2g035810
   KEGG R02363

2. ATP:riboflavin 5'-phosphotransferase, EC 2.7.1.26
   H(+) + flavin mononucleotide + ADP <=> riboflavin + ATP  (intracellular)
   Genes: MTR_4g091060
   KEGG R00549

3. 6,7-Dimethyl-8-(1-D-ribityl)lumazine:6,7-dimethyl-8-(1-D-ribityl)lumazine 2,3-butanediyltransferase, EC 2.5.1.9
   H(+) + riboflavin + 5-amino-6-(D-ribitylamino)uracil <=> H(+) + 2 6,7-dimethyl-8-(1-D-ribityl)lumazine  (intracellular)
   Genes: MTR_4g063470
   KEGG R00066

4. CTP:riboflavin 5'-phosphotransferase, EC 2.7.1.161
   H(+) + CDP + flavin mononucleotide <=> riboflavin + CTP(3-)  (intracellular)
   Genes: MTR_4g091060
   KEGG R08574

5. GTP 7,8-8,9-dihydrolase (diphosphate-forming), EC 3.5.4.25
   3 H2O + GTP <=> 2 H(+) + diphosphate(3-) + formate + 2,5-diamino-4-hydroxy-6-(5-phosphonatoribosylamino)pyrimidine(3-)  (intracellular)
   Genes: MTR_2g009270 or MTR_2g096330 or MTR_4g094130
   KEGG R00425

6. 2,5-Diamino-6-hydroxy-4-(5-phosphoribosylamino)-pyrimidine 2-aminohydrolase, EC 3.5.4.26
   H(+) + H2O + 2,5-diamino-4-hydroxy-6-(5-phosphonatoribosylamino)pyrimidine(3-) <=> NH4(+) + 5-amino-6-(5-phospho-D-ribosylamino)uracil  (intracellular)
   Genes: MTR_4g119220
   KEGG R03459

7. 5-amino-6-(5-phosphoribitylamino)uracil:NADP+ 1'-oxidoreductase, EC 1.1.1.193
   H(+) + 5-amino-6-(5-phospho-D-ribosylamino)uracil + NADPH <=> 5-amino-6-(5-phospho-D-ribitylamino)uracil + NADP(+)  (intracellular)
   Genes: MTR_4g119220
   KEGG R03458

8. D-ribulose 5-phosphate formate-lyase (L-3,4-dihydroxybutan-2-one 4-phosphate-forming), EC 4.1.99.12
   H(+) + 1-deoxy-L-glycero-tetrulose 4-phosphate + formate <=> D-ribulose 5-phosphate(2-)  (intracellular)
   Genes: MTR_2g009270 or MTR_2g096330 or MTR_4g094130
   KEGG R07281

Subsystem: Riboflavin metabolism